A KEGG organism pathway
Organism: Paraburkholderia terrae (Prokaryotes > Bacteria > Betaproteobacteria > Paraburkholderia)
Derived from the reference map by orthology, which does not show that the pathway is active here.

Reactions:
  Trinitrotoluene => 4-Hydroxylamino-2,6-dinitrotoluene. Trinitrotoluene + 2 NADPH + 2 H+ <=> 4-Hydroxylamino-2,6-dinitrotoluene + 2 NADP+ + H2O (R08014, EC 1.-.-.-). Catalysed by N-ethylmaleimide reductase: C2L65_31285, C2L65_33350, C2L65_35925, C2L65_36140, C2L65_39720, C2L65_39950, C2L65_39970, C2L65_40305.
  Trinitrotoluene => 4-Hydroxylamino-2,6-dinitrotoluene. Trinitrotoluene + 2 NADH + 2 H+ <=> 4-Hydroxylamino-2,6-dinitrotoluene + 2 NAD+ + H2O (R08017, EC 1.-.-.-). Catalysed by N-ethylmaleimide reductase: C2L65_31285, C2L65_33350, C2L65_35925, C2L65_36140, C2L65_39720, C2L65_39950, C2L65_39970, C2L65_40305.
  Trinitrotoluene => 2-Hydroxylamino-4,6-dinitrotoluene. Trinitrotoluene + 2 NADH + 2 H+ <=> 2-Hydroxylamino-4,6-dinitrotoluene + 2 NAD+ + H2O (R08042, EC 1.-.-.-). Catalysed by N-ethylmaleimide reductase: C2L65_31285, C2L65_33350, C2L65_35925, C2L65_36140, C2L65_39720, C2L65_39950, C2L65_39970, C2L65_40305.
  2,4-Dinitrotoluene => 4-Methyl-5-nitrocatechol. 2,4-Dinitrotoluene + NADH + Oxygen + H+ <=> 4-Methyl-5-nitrocatechol + NAD+ + Nitrite (R09233, EC 1.14.12.24). Catalysed by naphthalene 1,2-dioxygenase ferredoxin component: C2L65_39090; naphthalene 1,2-dioxygenase ferredoxin reductase component: C2L65_39085.

Compounds on the reference map, across all species:
4-Cresol; (S)-Methylmalonate semialdehyde; 2,4-Dinitrotoluene; 2,4-Diaminotoluene; Trinitrotoluene; 4-Hydroxylamino-2,6-dinitrotoluene; 2-Hydroxylamino-4,6-dinitrotoluene; 4-Amino-2,6-dinitrotoluene; 2-Amino-4,6-dinitrotoluene; 2,4-Diamino-6-nitrotoluene; 2,6-Diamino-4-nitrotoluene; 2-Amino-4-nitrotoluene; 2,4-Diamino-6-hydroxylaminotoluene; 2,4,6-Triaminotoluene; 2,4,6-Trihydroxytoluene; 2,4-Dihydroxylamino-6-nitrotoluene; 4-Amino-2-hydroxylamino-6-nitrotoluene; 4,4',6,6'-Tetranitro-2,2'-azoxytoluene; 2,4',6,6'-Tetranitro-2',4-azoxytoluene; 2,2',6,6'-Tetranitro-4,4'-azoxytoluene; 2-Amino-5-hydroxyl-4-hydroxylamino-6-nitrotoluene; 4-Acetamido-2-amino-6-nitrotoluene; 4-Methyl-5-nitrocatechol; 2-Hydroxy-5-methylquinone; 2,4,5-Trihydroxytoluene; cis,cis-2,4-Dihydroxy-5-methyl-6-oxo-2,4-hexadienoate; 4-Amino-2-nitrotoluene

Name of this pathway: Nitrotoluene degradation - Paraburkholderia terrae
KEGG pathway pter00633
Class: Metabolism > Xenobiotics biodegradation and metabolism

Related pathways:
  Valine, leucine and isoleucine degradation; Toluene degradation
